A KEGG organism pathway
Organism: Sphaerobacter thermophilus (Prokaryotes > Bacteria > Thermomicrobiota > Sphaerobacter)
Derived from the reference map by orthology, which does not show that the pathway is active here.

Reactions
  2-Amino-3-carboxymuconate semialdehyde => 2-Aminomuconate semialdehyde. 2-Amino-3-carboxymuconate semialdehyde <=> 2-Aminomuconate semialdehyde + CO2 (R04323, EC 4.1.1.45). Catalysed by aminocarboxymuconate-semialdehyde decarboxylase: Sthe_0108.
  (Indol-3-yl)acetamide => Indole-3-acetate. (Indol-3-yl)acetamide + H2O <=> Indole-3-acetate + Ammonia (R03096, EC 3.5.1.4). Catalysed by amidase: Sthe_1222, Sthe_1831, Sthe_3255, Sthe_3293, Sthe_3489.
  3-Indoleacetonitrile => Indole-3-acetate. 3-Indoleacetonitrile + 2 H2O <=> Indole-3-acetate + Ammonia (R03093, EC 3.5.5.1). Catalysed by nitrilase: Sthe_2746.
  2-Oxoadipate => Glutaryl-CoA. 2-Oxoadipate + CoA + NAD+ <=> Glutaryl-CoA + CO2 + NADH + H+ (R01933, EC 1.2.1.-). Catalysed by dihydrolipoyl dehydrogenase: Sthe_3478; 2-oxoglutarate dehydrogenase E2 component (dihydrolipoamide succinyltransferase): Sthe_2057.
  Crotonoyl-CoA => (S)-3-Hydroxybutanoyl-CoA. (S)-3-Hydroxybutanoyl-CoA <=> Crotonoyl-CoA + H2O (R03026, EC 4.2.1.17). Catalysed by enoyl-CoA hydratase: Sthe_2576.
  Acetoacetyl-CoA => Acetyl-CoA. 2 Acetyl-CoA <=> CoA + Acetoacetyl-CoA (R00238, EC 2.3.1.9). Catalysed by acetyl-CoA C-acetyltransferase: Sthe_0112.

Compounds on the reference map, across all species
Acetyl-CoA; L-Tryptophan; Anthranilate; 2-Oxoadipate; L-Kynurenine; Indolepyruvate; Acetoacetyl-CoA; Tryptamine; Indole; Glutaryl-CoA; 3-Hydroxyanthranilate; Indole-3-acetaldehyde; 5-Hydroxy-L-tryptophan; Serotonin; Crotonoyl-CoA; Indole-3-acetate; Indole-3-ethanol; N-Acetylserotonin; 7,8-Dihydroxykynurenate; (S)-3-Hydroxybutanoyl-CoA; 7,8-Dihydro-7,8-dihydroxykynurenate; 4-(2-Aminophenyl)-2,4-dioxobutanoate; Melatonin; 4-Hydroxy-2-quinolinecarboxylic acid; 2-Aminophenol; 2-Aminophenoxazin-3-one; N-Acetylisatin; 2-Aminomuconate; N-Acetylindoxyl; Xanthurenic acid; (Indol-3-yl)acetamide; L-Formylkynurenine; 2,3-Dihydroxyindole; Indole-3-acetaldehyde oxime; 3-Indoleacetonitrile; 3-Hydroxy-L-kynurenine; (Indol-3-yl)glycolaldehyde; gamma-Oxalocrotonate; 2-Formylaminobenzaldehyde; Quinolinate; 2-Aminomuconate semialdehyde; 2-Amino-3-carboxymuconate semialdehyde; 5-Hydroxyindoleacetaldehyde; 5-Hydroxyindoleacetate; 3-Hydroxykynurenamine; 4,8-Dihydroxyquinoline; 5-Hydroxykynurenamine; 4,6-Dihydroxyquinoline; Cinnavalininate; 5-(3'-Carboxy-3'-oxopropenyl)-4,6-dihydroxypicolinate; Formyl-N-acetyl-5-methoxykynurenamine; 6-Hydroxymelatonin; 3-Methylindolepyruvate; 4-(2-Amino-3-hydroxyphenyl)-2,4-dioxobutanoate; 5-Hydroxyindolepyruvate; Formyl-5-hydroxykynurenamine; 5-Hydroxy-N-formylkynurenine; 5-Hydroxykynurenine; 4-(2-Amino-5-hydroxyphenyl)-2,4-dioxobutanoate; Formylanthranilate; 5-(2'-Formylethyl)-4,6-dihydroxypicolinate; 5-(2'-Carboxyethyl)-4,6-dihydroxypicolinate; 5-(3'-Carboxy-3'-oxopropyl)-4,6-dihydroxypicolinate; Indoxyl; 5-Methoxytryptamine; 5-Methoxyindoleacetate; 6-Hydroxykynurenate; 8-Methoxykynurenate; 3-Methoxyanthranilate; 5-Hydroxyindoleacetylglycine; 3-Methyldioxyindole; 2-Formaminobenzoylacetate; Glucobrassicin; N-Methylserotonin; N-Methyltryptamine; Skatole; Picolinic acid; Indolylmethylthiohydroximate; Indolylmethyl-desulfoglucosinolate; S-(Indolylmethylthiohydroximoyl)-L-cysteine; N-Hydroxyl-tryptamine; (R)-(Indol-3-yl)lactate; 2-Oxoindole-3-acetate; Didemethylasterriquinone D

Name of this pathway: Tryptophan metabolism - Sphaerobacter thermophilus
KEGG pathway sti00380
Class: Metabolism > Amino acid metabolism

Related pathways
  Glycolysis / Gluconeogenesis; Benzoate degradation; Phenylalanine, tyrosine and tryptophan biosynthesis; Aminobenzoate degradation; Nicotinate and nicotinamide metabolism
